Target: Hsd17b3
Organism: Rattus norvegicus (translated from human by orthology)
Identifier: F1LMA3

Regulation collected from pathway and interaction resources:
A0A0G2JSI8 regulates transcription of Hsd17b3 [HTRIdb; PMID 20610535]